RNA processing > mRNA silencing > transacting siRNA pathway > ssRNA polymerase (RDR6)
Lupinus albus, MapMan bin assignment (PLAZA 5.0)

Identifier: 16.9.1.1
Parent bin: RNA processing > mRNA silencing > transacting siRNA pathway

Genes assigned to this bin (1):
- Lalb_Chr23g0268561
